LPS core biosynthesis in Vibrio proteolyticus NBRC 13287

Class: Bacterial outer membrane biogenesis. Proteins placed by automatic annotation (unreviewed entries).

Member: D-glycero-beta-D-manno-heptose-7-phosphate kinase (EC 2.7.1.167); D-glycero-beta-D-manno-heptose 1-phosphate adenylyltransferase (EC 2.7.7.70). Genes: hldE (VPR01S_21_00530, U3BR26)
  D-glycero-beta-D-manno-heptose 7-phosphate + ATP = D-glycero-beta-D-manno-heptose 1,7-bisphosphate + ADP + H(+) [RHEA:27473]
  D-glycero-beta-D-manno-heptose 1-phosphate + ATP + H(+) = ADP-D-glycero-beta-D-manno-heptose + diphosphate [RHEA:27465]
Member: lipid IVA 3-deoxy-D-manno-octulosonic acid transferase (EC 2.4.99.12). Genes: kdtA (VPR01S_04_02070, U2ZZS6)
  lipid IVA (E. coli) + CMP-3-deoxy-beta-D-manno-octulosonate = alpha-Kdo-(2->6)-lipid IVA (E. coli) + CMP + H(+) [RHEA:28066]
Member: 3-deoxy-D-manno-octulosonic acid kinase (EC 2.7.1.166). Genes: kdkA (VPR01S_04_02140, U3B9W0)
  an alpha-Kdo-(2->6)-lipid IVA + ATP = a 4-O-phospho-alpha-Kdo-(2->6)-lipid IVA + ADP + H(+) [RHEA:74271]
